Organism: Trichococcus patagoniensis. Proteins placed by automatic annotation (unreviewed entries).

Sub-pathway: glycerone phosphate from L-rhamnose
Step 1 of 3: L-rhamnose isomerase (EC 5.3.1.14). Genes: rhaA (C8U37_11542, A0A2T5IGN3)
  L-rhamnopyranose = L-rhamnulose [RHEA:23160]
Step 2 of 3: rhamnulokinase (EC 2.7.1.5). Genes: rhaB (C8U37_11543, A0A2T5IGJ8)
  L-rhamnulose + ATP = L-rhamnulose 1-phosphate + ADP + H(+) [RHEA:20117]
Step 3 of 3: rhamnulose-1-phosphate aldolase (EC 4.1.2.19). Genes: rhaD (C8U37_11541, A0A2T5IGK3)
  L-rhamnulose 1-phosphate = (S)-lactaldehyde + dihydroxyacetone phosphate [RHEA:19689]

Pathway: L-rhamnose degradation (carbohydrate degradation) in Trichococcus patagoniensis.
